Protein translocation > chloroplast > thylakoid membrane SRP insertion system > SRP43-SRP54 transit complex > component cpSRP43
Physcomitrium patens, MapMan bin assignment (MapMan store resource 542)

Identifier: 23.1.7.3.1
Parent bin: Protein translocation > chloroplast > thylakoid membrane SRP insertion system > SRP43-SRP54 transit complex

Genes assigned to this bin (1):
- pp3c23_11730v3.1
